Threonine and Lysine Metabolism in Ornithinimicrobium pekingense DSM 21552
Subsystem of EMBL GEMs Ornithinimicrobium pekingense DSM 21552, a genome-scale metabolic model of Ornithinimicrobium pekingense DSM 21552. It holds 13 reactions and 12 genes.
The model file names no subsystems; reactions are grouped by the subsystem or pathway that their identifiers have in BiGG, VMH, KEGG or MetaCyc, so a group may be only a fragment of its pathway.

reaction | equation | compartment | EC | gene rule | PMID
Aspartate kinase | L-Aspartate + ATP ⇌ 4-Phospho-L-aspartate + ADP | cytosol | 2.7.2.4 | WP_022920417.1 | -
Aspartate-semialdehyde dehydrogenase | L-Aspartate 4-semialdehyde + NADP+ + Phosphate ⇌ 4-Phospho-L-aspartate + H+ + NADPH | cytosol | 1.2.1.11 | WP_022920416.1 | -
L-allo-threonine dehydrogenase | L-Allo-threonine + NADP+ ⇌ L-2-Amino-3-oxobutanoate + H+ + NADPH | cytosol | 1.1.1.381 | - | -
Homoserine dehydrogenase (NADPH) | L-Homoserine + NADP+ ⇌ L-Aspartate 4-semialdehyde + H+ + NADPH | cytosol | 1.1.1.3 | WP_022922873.1 | -
Dihydrodipicolinate synthase | L-Aspartate 4-semialdehyde + Pyruvate → 2,3-Dihydrodipicolinate + H+ + 2 H2O | cytosol | - | WP_022922583.1 | -
Dihydrodipicolinate reductase (NADPH) | 2,3-Dihydrodipicolinate + H+ + NADPH → NADP+ + 2,3,4,5-Tetrahydrodipicolinate | cytosol | 1.3.1.26 | WP_022922582.1 | -
Tetrahydrodipicolinate succinylase | H2O + Succinyl-CoA + 2,3,4,5-Tetrahydrodipicolinate → CoA + N-Succinyl-2-L-amino-6-oxoheptanedioate | cytosol | 2.3.1.117 | WP_084617630.1 | -
Succinyldiaminopimelate transaminase | 2-Oxoglutarate + N-Succinyl-LL-2,6-diaminoheptanedioate ⇌ L-Glutamate + N-Succinyl-2-L-amino-6-oxoheptanedioate | cytosol | 2.6.1.17 | WP_022920635.1 | -
Homoserine kinase | ATP + L-Homoserine → ADP + H+ + O-Phospho-L-homoserine | cytosol | 2.7.1.39 | WP_029202756.1 | -
Threonine synthase | H2O + O-Phospho-L-homoserine → Phosphate + L-Threonine | cytosol | 4.2.3.1 | WP_022922787.1 | -
Succinyl-diaminopimelate desuccinylase | H2O + N-Succinyl-LL-2,6-diaminoheptanedioate → LL-2,6-Diaminoheptanedioate + Succinate | cytosol | 3.5.1.18 | WP_022922942.1 or WP_029202541.1 | -
Diaminopimelate epimerase | LL-2,6-Diaminoheptanedioate ⇌ Meso-2,6-Diaminoheptanedioate | cytosol | 5.1.1.7 | - | -
Diaminopimelate decarboxylase | Meso-2,6-Diaminoheptanedioate + H+ → CO2 + L-Lysine | cytosol | 4.1.1.20 | WP_022922586.1 | -

Genes: WP_022920416.1, WP_022920417.1, WP_022922586.1, WP_022922582.1, WP_022922583.1, WP_022922873.1, WP_029202756.1, WP_022922942.1, WP_029202541.1, WP_022920635.1, WP_084617630.1, WP_022922787.1